Organism: Chlamydomonas reinhardtii
Source: MapMan bin assignment (MapMan 3, JGI v5.5)

Genes assigned to this bin (2):
- CHLRE_07g339700v5 (uncharacterized protein)
- CHLRE_12g513950v5 (uncharacterized protein)

MapMan bin: transport > ABC transporters and multidrug resistance systems;protein > assembly and cofactor ligation
Parent bin: transport > ABC transporters and multidrug resistance systems;protein
